Organism: Trinickia caryophylli. Proteins placed by automatic annotation (unreviewed entries).

Sub-pathway: ADP-L-glycero-beta-D-manno-heptose from D-glycero-beta-D-manno-heptose 7-phosphate
Step 4 of 4: ADP-glyceromanno-heptose 6-epimerase (EC 5.1.3.20). Genes: hldD (SAMN06295900_104123, A0A1X7DWU0)
  ADP-D-glycero-beta-D-manno-heptose = ADP-L-glycero-beta-D-manno-heptose [RHEA:17577]

Pathway: ADP-L-glycero-beta-D-manno-heptose biosynthesis (nucleotide-sugar biosynthesis) in Trinickia caryophylli.
